EMBL GEMs Micrococcus lylae NBRC 15355: Glycine and Serine Metabolism
Organism: Micrococcus lylae NBRC 15355
10 reactions and 11 genes.
The model file names no subsystems; reactions are grouped by the subsystem or pathway that their identifiers have in BiGG, VMH, KEGG or MetaCyc, so a group may be only a fragment of its pathway.

1. D-serine dehydrogenase
   Nicotinamide adenine dinucleotide phosphate + D-Serine <=> 2-Aminomalonate semialdehyde + H+ + Nicotinamide adenine dinucleotide phosphate - reduced  (cytosol)
   Genes: WP_067189717.1

2. L-serine dehydrogenase, EC 1.1.1.276
   Nicotinamide adenine dinucleotide phosphate + L-Serine <=> 2-Aminomalonate semialdehyde + H+ + Nicotinamide adenine dinucleotide phosphate - reduced  (cytosol)
   Genes: WP_067189717.1 or WP_082739770.1

3. Glycerate kinase, EC 2.7.1.31
   ATP + (R)-Glycerate => D-Glycerate 2-phosphate + ADP + H+  (cytosol)
   Genes: WP_067190360.1

4. Phosphoglycerate dehydrogenase, EC 1.1.1.95
   3-Phospho-D-glycerate + Nicotinamide adenine dinucleotide => 3-Phosphohydroxypyruvate + H+ + Nicotinamide adenine dinucleotide - reduced  (cytosol)
   Genes: WP_082739524.1

5. Phosphoserine transaminase, EC 2.6.1.52
   3-Phosphohydroxypyruvate + L-Glutamate => 2-Oxoglutarate + O-Phospho-L-serine  (cytosol)
   Genes: WP_067190883.1

6. Phosphoserine phosphatase (L-serine), EC 3.1.3.3
   H2O + O-Phospho-L-serine => Phosphate + L-Serine  (cytosol)
   Genes: WP_082739827.1

7. Glycine hydroxymethyltransferase, reversible, EC 2.1.2.1
   L-Serine + 5,6,7,8-Tetrahydrofolate <=> Glycine + H2O + 5,10-Methylenetetrahydrofolate  (cytosol)
   Genes: WP_067188012.1

8. Glycine C-acetyltransferase, EC 2.3.1.37
   Acetyl-CoA + Glycine <=> L-2-Amino-3-oxobutanoate + Coenzyme A  (cytosol)
   Genes: WP_067191384.1

9. L-serine deaminase, EC 4.3.1.19
   L-Serine => Ammonium + Pyruvate  (cytosol)
   Genes: WP_067190794.1 or WP_082739466.1

10. L-threonine dehydrogenase, EC 1.1.1.103
   Nicotinamide adenine dinucleotide + L-Threonine => L-2-Amino-3-oxobutanoate + H+ + Nicotinamide adenine dinucleotide - reduced  (cytosol)
   Genes: WP_067191386.1